Organism: Trujillonella endophytica. Proteins placed by automatic annotation (unreviewed entries).

Member: UDP-glucose 4-epimerase (EC 5.1.3.2). Genes: SAMN05660991_01289 (A0A1H8RRV2), SAMN05660991_04100 (A0A1H8W5E6)
  UDP-alpha-D-glucose = UDP-alpha-D-galactose [RHEA:22168]
Other members. Genes: SAMN05660991_02254 (A0A1H8TI74)

Pathway: galactose metabolism (carbohydrate metabolism) in Trujillonella endophytica.
